A KEGG organism pathway
Organism: Cellulosimicrobium cellulans (Prokaryotes > Bacteria > Actinomycetota > Cellulosimicrobium)
Genes are placed on KEGG's reference pathway by orthology. The organism may not use every step.

[Reactions]
  L-Tyrosine <=> 3-(4-Hydroxyphenyl)pyruvate. L-Tyrosine + 2-Oxoglutarate <=> 3-(4-Hydroxyphenyl)pyruvate + L-Glutamate (R00734, EC 2.6.1.9). Catalysed by histidinol-phosphate aminotransferase: CBR64_09795, CBR64_17010.
  Prephenate => 3-(4-Hydroxyphenyl)pyruvate. Prephenate + NAD+ <=> 3-(4-Hydroxyphenyl)pyruvate + CO2 + NADH + H+ (R01728, EC 1.3.1.12). Catalysed by prephenate dehydrogenase: CBR64_15005.

This pathway is Novobiocin biosynthesis - Cellulosimicrobium cellulans.
KEGG pathway cceu00401
Class: Metabolism > Biosynthesis of other secondary metabolites
